A KEGG organism pathway
Organism: Yersinia rohdei (Prokaryotes > Bacteria > Enterobacteria > Yersinia)
Derived from the reference map by orthology, which does not show that the pathway is active here.

## Reaction sequence 1
1. Nitrate => Nitrite. Nitrite + Acceptor + H2O <=> Nitrate + Reduced acceptor (R00798, EC 1.7.99.-). Catalysed by nitrate reductase / nitrite oxidoreductase, alpha subunit: CH64_301; nitrate reductase / nitrite oxidoreductase, beta subunit: narH (CH64_302); nitrate reductase gamma subunit: narI (CH64_304); nitrate reductase (cytochrome): napA (CH64_1390); nitrate reductase (cytochrome), electron transfer subunit: CH64_1389. Alternatively: Nitrate + Hydroquinone <=> Nitrite + Quinone + H2O (R09497, EC 1.7.5.1). Catalysed by nitrate reductase / nitrite oxidoreductase, alpha subunit: CH64_301; nitrate reductase / nitrite oxidoreductase, beta subunit: narH; nitrate reductase gamma subunit: narI. Alternatively: 2 Ferrocytochrome + Nitrate <=> 2 Ferricytochrome + Nitrite + H2O (R03071, EC 1.9.6.1). Catalysed by nitrate reductase (cytochrome): napA.
2. Nitrite => Ammonia. Ammonia + 3 NAD+ + 2 H2O <=> Nitrite + 3 NADH + 3 H+ (R00787, EC 1.7.1.15). Catalysed by nitrite reductase (NADH) large subunit: nirB (CH64_2381); nitrite reductase (NADH) small subunit: nirD (CH64_2382). Alternatively: Ammonia + 2 H2O + 6 Ferricytochrome c <=> Nitrite + 6 Ferrocytochrome c + 6 H+ (R05712, EC 1.7.2.2). Catalysed by nitrite reductase (cytochrome c-552): nrfA (CH64_978).

## Further reactions
* Ammonia => L-Glutamine. ATP + L-Glutamate + Ammonia <=> ADP + Orthophosphate + L-Glutamine (R00253, EC 6.3.1.2). Catalysed by glutamine synthetase: glnA (CH64_2623).
* L-Glutamate <=> Ammonia. L-Glutamate + NADP+ + H2O <=> 2-Oxoglutarate + Ammonia + NADPH + H+ (R00248, EC 1.4.1.13, 1.4.1.4). Catalysed by glutamate dehydrogenase (NADP+): CH64_2457; glutamate synthase (NADPH) large chain: CH64_2170; glutamate synthase (NADPH) small chain: CH64_2171.
* L-Glutamine => L-Glutamate. 2 L-Glutamate + NADP+ <=> L-Glutamine + 2-Oxoglutarate + NADPH + H+ (R00114, EC 1.4.1.13). Catalysed by glutamate synthase (NADPH) large chain: CH64_2170; glutamate synthase (NADPH) small chain: CH64_2171.
* CO2 => HCO3-. HCO3- + H+ <=> CO2 + H2O (R10092, EC 4.2.1.1). Catalysed by carbonic anhydrase: CH64_1738, can (CH64_3335).
* Hydroxylamine => Ammonia. Ammonia + NAD+ + H2O <=> Hydroxylamine + NADH + H+ (R00143, EC 1.7.99.1). Catalysed by hydroxylamine reductase: hcp (CH64_1060).

## Other genes on the map
* narK (CH64_300): nitrite extrusion protein 1 [K02575]

This pathway is Nitrogen metabolism - Yersinia rohdei.
KEGG pathway yro00910
Class: Metabolism > Energy metabolism

## Modules complete in this genome
* Dissimilatory nitrate reduction, nitrate => ammonia (M00530)
